AGORA2 Escherichia coli ERR2221222: Propanoate metabolism
Organism: Escherichia coli ERR2221222
11 reactions and 14 genes.

1. Acetoacetyl Coenzyme A:Acetate Coa-Transferase (AACOAT), EC 6.2.1.16
   Acetoacetate + ATP + Coenzyme A -> Acetoacetyl-CoA + AMP + Diphosphate  (cytosol)
   Genes: unknown gene and ERR2221222.contigs.RAST.CDS.4633

2. Methylmalonyl-CoA mutase (MMM2r), EC 5.4.99.2
   Succinyl-CoA <-> (R)-methylmalonyl-CoA(5-)  (cytosol)
   Genes: ERR2221222.contigs.RAST.CDS.3248

3. 2-Oxobutanoate formate lyase (OBTFL), EC 2.3.1.54
   2-Oxobutanoate + Coenzyme A -> Formate + Propanoyl-CoA  (cytosol)
   Genes: (ERR2221222.contigs.RAST.CDS.4890 or ERR2221222.contigs.RAST.CDS.885 or ERR2221222.contigs.RAST.CDS.4994 or ERR2221222.contigs.RAST.CDS.3488) or ERR2221222.contigs.RAST.CDS.3488

4. 2-Methylcitrate Synthase (MCITS), EC 2.3.3.5
   Water + Oxaloacetate + Propanoyl-CoA -> 2-methylcitrate(3-) + Coenzyme A + proton  (cytosol)
   Genes: ERR2221222.contigs.RAST.CDS.2572

5. 2-methylcitrate dehydratase (MCITD), EC 4.2.1.79
   2-methylcitrate(3-) -> (Z)-but-2-ene-1,2,3-tricarboxylate + Water  (cytosol)
   Genes: ERR2221222.contigs.RAST.CDS.2573

6. 2-methylisocitrate dehydratase (MICITD), EC 4.2.1.99
   (Z)-but-2-ene-1,2,3-tricarboxylate + Water -> (2S,3R)-3-hydroxybutane-1,2,3-tricarboxylate  (cytosol)

7. methylisocitrate lyase (MCITL2), EC 4.1.3.30
   (2S,3R)-3-hydroxybutane-1,2,3-tricarboxylate <-> Pyruvate + Succinate  (cytosol)
   Genes: ERR2221222.contigs.RAST.CDS.2571

8. Phosphate acetyltransferase (PTA2), EC 2.3.1.8
   hydrogenphosphate + Propanoyl-CoA -> Coenzyme A + Propanoyl phosphate  (cytosol)
   Genes: ERR2221222.contigs.RAST.CDS.3134

9. Propionate kinase (PPAKr), EC 2.7.2.1
   ADP + Propanoyl phosphate <-> ATP + Propionate  (cytosol)
   Genes: (ERR2221222.contigs.RAST.CDS.3133 or ERR2221222.contigs.RAST.CDS.3489) or ERR2221222.contigs.RAST.CDS.3489

10. Acetate Coenzyme A Ligase (ADP-Forming) (ACCOAL), EC 6.2.1.13
   ATP + Coenzyme A + Propionate -> ADP + hydrogenphosphate + Propanoyl-CoA  (cytosol)
   Genes: ERR2221222.contigs.RAST.CDS.2674 and ERR2221222.contigs.RAST.CDS.2574

11. Acetyl Coenzyme A Synthase (Propionate) (ACS2), EC 6.2.1.17
   ATP + Coenzyme A + Propionate -> AMP + Propanoyl-CoA + Diphosphate  (cytosol)
   Genes: ERR2221222.contigs.RAST.CDS.2574

Genes: ERR2221222.contigs.RAST.CDS.4633, ERR2221222.contigs.RAST.CDS.2674, ERR2221222.contigs.RAST.CDS.2574, ERR2221222.contigs.RAST.CDS.2573, ERR2221222.contigs.RAST.CDS.2571, ERR2221222.contigs.RAST.CDS.2572, ERR2221222.contigs.RAST.CDS.3248, ERR2221222.contigs.RAST.CDS.4890, ERR2221222.contigs.RAST.CDS.885, ERR2221222.contigs.RAST.CDS.4994, ERR2221222.contigs.RAST.CDS.3488, ERR2221222.contigs.RAST.CDS.3133, ERR2221222.contigs.RAST.CDS.3489, ERR2221222.contigs.RAST.CDS.3134